A KEGG organism pathway
Organism: Candidatus Protochlamydia amoebophila (Prokaryotes > Bacteria > Chlamydiota > Protochlamydia)
Derived from the reference map by orthology, which does not show that the pathway is active here.

[Genes]
* PC_RS01210: unnamed protein product [K07462; EC 3.1.-.-]
* PC_RS05330: unnamed protein product [K03111]
* PC_RS08170: unnamed protein product [K03629]
* PC_RS01670: unnamed protein product [K03584]
* PC_RS08255: unnamed protein product [K06187]
* PC_RS09570: unnamed protein product [K03553]
* PC_RS01080: unnamed protein product [K02335; EC 2.7.7.7]
* PC_RS00095: unnamed protein product [K03550]
* PC_RS05350: unnamed protein product [K03551; EC 5.6.2.4]
* PC_RS00090: unnamed protein product [K01159; EC 3.1.21.10]
* PC_RS00040: unnamed protein product [K03582; EC 3.1.11.5]
* PC_RS00035: unnamed protein product [K03583; EC 3.1.11.5]
* PC_RS00045: unnamed protein product [K03581; EC 3.1.11.5]
* PC_RS03305: unnamed protein product [K03581; EC 3.1.11.5]
* PC_RS01905: unnamed protein product [K02337; EC 2.7.7.7]
* PC_RS08165: unnamed protein product [K02338; EC 2.7.7.7]
* PC_RS02330: unnamed protein product [K02343; EC 2.7.7.7]
* PC_RS05310: unnamed protein product [K02340; EC 2.7.7.7]
* PC_RS05165: unnamed protein product [K02341; EC 2.7.7.7]
* PC_RS01145: unnamed protein product [K02342; EC 2.7.7.7]
* PC_RS05595: unnamed protein product [K02342; EC 2.7.7.7]
* PC_RS05065: unnamed protein product [K02339; EC 2.7.7.7]
* PC_RS05900: unnamed protein product [K04066; EC 5.6.2.4]

The pathway described above: Homologous recombination - Candidatus Protochlamydia amoebophila
KEGG pathway pcu03440
Class: Genetic Information Processing > Replication and repair

Homologous recombination (HR) is essential for the accurate repair of DNA double-strand breaks (DSBs), potentially lethal lesions. HR takes place in the late S-G2 phase of the cell cycle and involves the generation of a single-stranded region of DNA, followed by strand invasion, formation of a Holliday junction, DNA synthesis using the intact strand as a template, branch migration and resolution. It is investigated that RecA/Rad51 family proteins play a central role. The breast cancer susceptibility protein Brca2 and the RecQ helicase BLM (Bloom syndrome mutated) are tumor suppressors that maintain genome integrity, at least in part, through HR.
